Methionine biosynthesis in Rhodoluna lacicola MWH-Ta8

Genome GCF_000699505.1 (Actinomycetota); 7 of 10 orthologous groups present.

- ThrA, Homoserine dehydrogenase (COG0460; EC 1.1.1.3): RHOLA_RS02040 (WP_038502009.1, 438 aa)
  (1) L-homoserine + NAD(+) = L-aspartate 4-semialdehyde + NADH + H(+). (2) L-homoserine + NADP(+) = L-aspartate 4-semialdehyde + NADPH + H(+)
- MetC, Cystathionine gamma-synthase (COG0626; EC 2.5.1.48): RHOLA_RS01745 (WP_038501957.1, 408 aa)
  O-succinyl-L-homoserine + L-cysteine = L,L-cystathionine + succinate + H(+)
- MET2, Homoserine O-acetyltransferase (COG2021; EC 2.3.1.31): RHOLA_RS04710 (WP_038502729.1, 402 aa)
  L-homoserine + acetyl-CoA = O-acetyl-L-homoserine + CoA
- MET17, O-acetylhomoserine sulfhydrylase (COG2873; EC 2.5.1.49): RHOLA_RS04705 (WP_038502726.1, 432 aa)
  O-acetyl-L-homoserine + methanethiol = L-methionine + acetate + H(+)
- MetH1, Methionine synthase I (cobalamin-dependent), methyltransferase domain (COG0646; EC 2.1.1.13): RHOLA_RS04025 (WP_038502506.1, 1178 aa)
  (6S)-5-methyl-5,6,7,8-tetrahydrofolate + L-homocysteine = (6S)-5,6,7,8-tetrahydrofolate + L-methionine
- MetH2, Methionine synthase I, cobalamin-binding domain (COG1410; EC 2.1.1.13): RHOLA_RS04025 (WP_038502506.1, 1178 aa)
  (6S)-5-methyl-5,6,7,8-tetrahydrofolate + L-homocysteine = (6S)-5,6,7,8-tetrahydrofolate + L-methionine
- MetK, S-adenosylmethionine synthetase (COG0192; EC 2.5.1.6): RHOLA_RS06950 (WP_038503454.1, 396 aa)
  L-methionine + ATP + H2O = S-adenosyl-L-methionine + phosphate + diphosphate
Not found in this genome: MetA (COG1897), MetE (COG0620), MetK2 (COG1812)
